Riboflavin biosynthesis in Halobellus clavatus

Class: Cofactor biosynthesis. Proteins placed by automatic annotation (unreviewed entries).

Sub-pathway: 2-hydroxy-3-oxobutyl phosphate from D-ribulose 5-phosphate
Step 1 of 1: 3,4-dihydroxy-2-butanone-4-phosphate synthase (EC 4.1.99.12). Genes: SAMN04487946_11350 (A0A1H3JGN6)
  D-ribulose 5-phosphate = (2S)-2-hydroxy-3-oxobutyl phosphate + formate + H(+) [RHEA:18457]

Sub-pathway: riboflavin from 2-hydroxy-3-oxobutyl phosphate and 5-amino-6-(D-ribitylamino)uracil
Step 1 of 2: 6,7-dimethyl-8-ribityllumazine synthase (EC 2.5.1.78). Genes: ribH (SAMN04487946_11095, A0A1H3IN83)
  (2S)-2-hydroxy-3-oxobutyl phosphate + 5-amino-6-(D-ribitylamino)uracil = 6,7-dimethyl-8-(1-D-ribityl)lumazine + phosphate + 2 H2O + H(+) [RHEA:26152]

Not placed at a step:
Member: 2,5-diamino-6-(ribosylamino)-4(3H)-pyrimidinone 5'-phosphate reductase (EC 1.1.1.302). Genes: SAMN04487946_103260 (A0A1H3F9Z8)
  2,5-diamino-6-(1-D-ribitylamino)pyrimidin-4(3H)-one 5'-phosphate + NADP(+) = 2,5-diamino-6-(1-D-ribosylamino)pyrimidin-4(3H)-one 5'-phosphate + NADPH + H(+) [RHEA:27278]
  2,5-diamino-6-(1-D-ribitylamino)pyrimidin-4(3H)-one 5'-phosphate + NAD(+) = 2,5-diamino-6-(1-D-ribosylamino)pyrimidin-4(3H)-one 5'-phosphate + NADH + H(+) [RHEA:27274]
